# Bacterial secretion system - Bacillus sp. Y1
KEGG pathway bacq03070
Organism: Bacillus sp. Y1 (Prokaryotes > Bacteria > Bacilli > Bacillus)
Projected from a reference pathway through KEGG orthologs, so not all of it need apply to this organism.
Class: Environmental Information Processing > Membrane transport

Genes:
- DOE78_17805: protein translocase subunit SecDF [K12257]
- DOE78_00630: preprotein translocase subunit SecE [K03073]
- DOE78_22055: preprotein translocase subunit SecG [K03075]
- DOE78_00825: preprotein translocase subunit SecY [K03076]
- yajC (DOE78_17830): preprotein translocase subunit YajC [K03210]
- DOE78_14570: OxaA precursor [K03217]
- DOE78_24720: Membrane integrase YidC [K03217]
- DOE78_22750: preprotein translocase subunit SecA [K03070; EC 7.4.2.8]
- DOE78_08035: signal recognition particle-docking protein FtsY [K03110]
- DOE78_08045: signal recognition particle protein [K03106; EC 3.6.5.4]
- DOE78_10650: twin-arginine translocase TatA/TatE family subunit [K03116]
- DOE78_12725: twin-arginine translocase TatA/TatE family subunit [K03116]
- tatA (DOE78_15530): twin-arginine translocase TatA/TatE family subunit [K03116]
- tatC (DOE78_10655): twin-arginine translocase subunit TatC [K03118]
- tatC (DOE78_12730): twin-arginine translocase subunit TatC [K03118]
- tatC (DOE78_15525): twin-arginine translocase subunit TatC [K03118]
